One subsystem of 335286.3 (emmamglass/ProbioticsAndWomensHealth), a genome-scale metabolic model of Brucella oryzae: 14 reactions and 29 genes.
The model file names no subsystems; reactions are grouped by the subsystem or pathway that their identifiers have in BiGG, VMH, KEGG or MetaCyc, so a group may be only a fragment of its pathway.
Identifiers like cari:FNU76_03420 are KEGG genes, often of other species, which seem to stand in for this genome's matching genes.

1. LysW:L-2-aminoadipate ligase (ADP-forming), EC 6.3.2.-, 6.3.2.43
   C-terminal L-glutamo group(2-) + ATP + L-2-Aminoadipate ⇌ C-terminal-L-glutamyl-gamma-L-alpha-aminoadipate(3-) + ADP + Phosphate + H+  (cytosol)
   Genes: cari:FNU76_03420

2. N-Succinyl-LL-2,6-diaminoheptanedioate amidohydrolase, EC 3.5.1.18
   N-Succinyl-L-2,6-diaminopimelate + H2O ⇌ Succinate + LL-2,6-Diaminopimelate  (cytosol)
   Genes: oan:Oant_1350 or nik:F5I99_14790 or sjj:SPJ_0179

3. Ll-Dap Aminotransferase, EC 2.6.1.83
   LL-2,6-Diaminopimelate + 2-Oxoglutarate → H2O + L-Glutamate + H+ + tetrahydrodipicolinate  (cytosol)
   Genes: trd:THERU_02265

4. 2-Aminoadipic Aminotransferase, EC 2.6.1.39
   L-2-Aminoadipate + 2-Oxoglutarate ⇌ 2-Oxoadipate + L-Glutamate  (cytosol)
   Genes: atm:ANT_14860 or sti:Sthe_2225 or pft:JBW_04222 or abac:LuPra_01103 or spun:BFF78_18695 or ctm:Cabther_A1999 or dor:Desor_4581 or pasa:BAOM_4979 or kbs:EPA93_25850 or sus:Acid_0291 or bpro:PMF13cell1_04093

5. N-Succinyl-L-2,6-Diaminoheptanedioate:2-Oxoglutarate Amino-Transferase, EC 2.6.1.17
   2-Oxoglutarate + N-Succinyl-L-2,6-diaminopimelate ⇌ L-Glutamate + N-Succinyl-L-2-amino-6-oxopimelate  (cytosol)
   Genes: oan:Oant_0394

6. Succinyl-Coa:2,3,4,5-Tetrahydropyridine-2,6-Dicarboxylate N-Succinyltransferase, EC 2.3.1.117
   Succinyl-CoA + tetrahydrodipicolinate + H2O ⇌ N-Succinyl-L-2-amino-6-oxopimelate + CoA  (cytosol)
   Genes: brj:BKD03_05750

7. (S)-2,3,4,5-tetrahydropyridine-2,6-dicarboxylate:NAD(P)+ oxidoreductase, EC 1.3.1.26
   NAD + tetrahydrodipicolinate ⇌ Dihydrodipicolinate + NADH + H+  (cytosol)
   Genes: oan:Oant_1330

8. (S)-2,3,4,5-tetrahydropyridine-2,6-dicarboxylate:NAD(P)+ oxidoreductase, EC 1.3.1.26
   NADP + tetrahydrodipicolinate ⇌ NADPH + H+ + Dihydrodipicolinate  (cytosol)
   Genes: oan:Oant_1330

9. Acetyl-CoA:L-2,3,4,5-tetrahydrodipicolinate N2-acetyltransferase, EC 2.3.1.89
   H2O + Acetyl-CoA + tetrahydrodipicolinate ⇌ L-2-Acetamido-6-oxopimelate + CoA  (cytosol)
   Genes: fsy:FsymDg_1057

10. DAPE, EC 5.1.1.7
   LL-2,6-Diaminopimelate ⇌ meso-2,6-Diaminopimelate  (cytosol)
   Genes: oan:Oant_0927

11. DAP-decarboxylase, EC 4.1.1.20
   meso-2,6-Diaminopimelate + H+ → L-Lysine + CO2  (cytosol)
   Genes: oan:Oant_0997

12. N6-(L-1,3-Dicarboxypropyl)-L-Lysine:Nad+ Oxidoreductase (L-Lysine-Forming), EC 1.5.1.7
   Saccharopine + H2O + NAD ⇌ NADH + 2-Oxoglutarate + L-Lysine + H+  (cytosol)
   Genes: bxe:Bxe_A1992

13. Udp-N-Acetylmuramoyl-L-Alanyl-D-Glutamate:(L)-Meso-2,6-Diaminoheptanedioate Gamma-Ligase (Adp-Forming), EC 6.3.2.13
   ATP + meso-2,6-Diaminopimelate + UDP-N-acetylmuramoyl-L-alanyl-D-glutamate → UDP-N-acetylmuramoyl-L-alanyl-D-gamma-glutamyl-meso-2-6-diaminopimelate + ADP + Phosphate + H+  (cytosol)
   Genes: dvn:HQ394_11135 or oan:Oant_1739

14. UDP-N-acetylmuramoyl-L-alanyl-D-glutamyl-meso-2,6-diaminopimeloyl-D-alanyl-D-alanine synthetase, EC 6.3.2.10, 6.3.2.15
   Ala-Ala + UDP-N-acetylmuramoyl-L-alanyl-D-gamma-glutamyl-meso-2-6-diaminopimelate + ATP ⇌ UDP-N-acetylmuramoyl-L-alanyl-D-glutamyl-6-carboxy-L-lysyl-D-alanyl- D-alanine + ADP + Phosphate + H+  (cytosol)
   Genes: slac:SKTS_14590 or oan:Oant_1740 or halk:CUU95_12670 or hmo:HM1_1592

Subsystem: Lysine biosynthesis